Organism: Rhodobacter capsulatus SB 1003, genome GCF_000021865.1 (Alphaproteobacteria); 12 of 18 orthologous groups of one pathway present.

- Glk, Glucokinase (COG0837; EC 2.7.1.2): RCAP_RS08770 (WP_013067492.1, 325 aa)
- Pgi, Glucose-6-phosphate isomerase (COG0166; EC 5.3.1.9): RCAP_RS11890 (WP_013068115.1, 536 aa)
- RbsK, 6-phosphofructokinase, ribokinase family (COG0524; EC 2.7.1.11): RCAP_RS09030 (WP_013067544.1, 298 aa), RCAP_RS12310 (WP_013068195.1, 328 aa), RCAP_RS12445 (WP_013068222.1, 307 aa), RCAP_RS17305 (WP_013069193.1, 292 aa), RCAP_RS17540 (WP_013069237.1, 287 aa)
- Fba, Fructose bisphosphate aldolase, class II (COG0191; EC 4.1.2.13): RCAP_RS09080 (WP_013067554.1, 354 aa)
- Fba1, Fructose bisphosphate aldolase, class I (COG3588; EC 4.1.2.13): RCAP_RS08460 (WP_013067431.1, 294 aa)
- FbaB, Fructose bisphosphate aldolase, class IA (COG1830; EC 4.1.2.13): RCAP_RS14235 (WP_013068579.1, 292 aa), RCAP_RS14900 (WP_238530206.1, 296 aa)
- TpiA, Triosephosphate isomerase (COG0149; EC 5.3.1.1): RCAP_RS07925 (WP_013067322.1, 247 aa)
- GapA, Glyceraldehyde-3-phosphate dehydrogenase (COG0057; EC 1.2.1.12): RCAP_RS09085 (WP_013067555.1, 333 aa), RCAP_RS10290 (WP_013067794.1, 335 aa), RCAP_RS10700 (WP_013067869.1, 333 aa)
- Pgk, 3-phosphoglycerate kinase (COG0126; EC 2.7.2.3): RCAP_RS08465 (WP_013067432.1, 396 aa)
- GpmI, Phosphoglycerate mutase, BPG-independent (COG0696; EC 5.4.2.12): RCAP_RS00385 (WP_013065824.1, 506 aa)
- Eno, Enolase (COG0148; EC 4.2.1.11): RCAP_RS08500 (WP_013067439.1, 424 aa)
- PykF, Pyruvate kinase (COG0469; EC 2.7.1.40): RCAP_RS02140 (WP_013066165.1, 502 aa), RCAP_RS15600 (WP_013068854.1, 481 aa)
Not found in this genome: Hxk (COG5026), OxdD (COG2140), PfkA (COG0205), Pfk2 (COG4809), GpmA (COG0588), ApgM (COG3635)

Pathway or system: Glycolysis.
